Cuticular wax in Ricinus communis

Organism: Ricinus communis. PlantSEED functional roles with their genes and reactions; genes were assigned by protein similarity to curated Arabidopsis enzymes.

Long chain fatty acyl-CoA reductase [alcohol-forming] (EC 1.2.1.n2)
  genes: 41482.m000013, 28516.m000032, 33081.m000012, 30029.m000017, 28902.m000037, 29791.m000526, 30055.m001532, 29791.m000527, 30055.m001531
  2 NADPH + 2 H+ + VERY-LONG-CHAIN-FATTY-ACYL-COA <=> 2 NADP + CoA + Very-Long-Chain-Alcohols
Long-chain-alcohol O-fatty-acyltransferase (EC 2.3.1.75)
  genes: 29983.m003172, 29757.m000722
  Fatty-Acyl-CoA + Very-Long-Chain-Alcohols <=> CoA + Wax-Esters
Fatty aldehyde decarbonylase (EC 4.1.99.-)
  genes: 29709.m001214, 29709.m001216
  Very-Long-Chain-Aldehydes <=> CO + Alkanes
Diacylglycerol O-acyltransferase (EC 2.3.1.20)
  genes: 29983.m003172, 29757.m000722, 29912.m005373, 29889.m003411, 29682.m000581
  Butyryl-CoA + 1,2-dibutyrin <=> CoA + Tributyrin

Class: Lipids

MetaCyc pathways covered: cuticular wax biosynthesis